L-methionine biosynthesis via de novo pathway in Mobiluncus curtisii ATCC 43063

Class: Amino-acid biosynthesis. Proteins placed by automatic annotation (unreviewed entries).

Sub-pathway: L-homoserine from L-aspartate
Step 1 of 3: aspartate kinase (EC 2.7.2.4). Genes: HMPREF0573_10651 (D6ZJS1)
  L-aspartate + ATP = 4-phospho-L-aspartate + ADP [RHEA:23776]
Step 2 of 3: aspartate-semialdehyde dehydrogenase (EC 1.2.1.11). Genes: asd (HMPREF0573_10650, D6ZJS0)
  L-aspartate 4-semialdehyde + phosphate + NADP(+) = 4-phospho-L-aspartate + NADPH + H(+) [RHEA:24284]
Step 3 of 3: homoserine dehydrogenase (EC 1.1.1.3). Genes: HMPREF0573_10380 (D6ZJ00)
  L-homoserine + NAD(+) = L-aspartate 4-semialdehyde + NADH + H(+) [RHEA:15757]
  L-homoserine + NADP(+) = L-aspartate 4-semialdehyde + NADPH + H(+) [RHEA:15761]

Sub-pathway: O-acetyl-L-homoserine from L-homoserine
Step 1 of 1: homoserine O-acetyltransferase (EC 2.3.1.31). Genes: metX (HMPREF0573_10423, D6ZJ43)
  L-homoserine + acetyl-CoA = O-acetyl-L-homoserine + CoA [RHEA:13701]

Not placed at a step:
Other members. Genes: HMPREF0573_10422 (D6ZJ42)
